L-proline biosynthesis in Blautia luti

Class: Amino-acid biosynthesis. Proteins placed by automatic annotation (unreviewed entries).

Sub-pathway: L-glutamate 5-semialdehyde from L-glutamate
Step 1 of 2: glutamate 5-kinase (EC 2.7.2.11). Genes: proB (RSSSTS7063_02742, A0A564VPY0)
  L-glutamate + ATP = L-glutamyl 5-phosphate + ADP [RHEA:14877]
Step 2 of 2: glutamate-5-semialdehyde dehydrogenase (EC 1.2.1.41). Genes: proA (RSSSTS7063_02739, A0A564VQ61)
  L-glutamate 5-semialdehyde + phosphate + NADP(+) = L-glutamyl 5-phosphate + NADPH + H(+) [RHEA:19541]

Sub-pathway: L-proline from L-glutamate 5-semialdehyde
Step 1 of 1: pyrroline-5-carboxylate reductase (EC 1.5.1.2). Genes: proC (RSSSTS7063_01877, A0A564W9N7)
  L-proline + NAD(+) = (S)-1-pyrroline-5-carboxylate + NADH + 2 H(+) [RHEA:14105]
  L-proline + NADP(+) = (S)-1-pyrroline-5-carboxylate + NADPH + 2 H(+) [RHEA:14109]
